Organism: Phyllostachys edulis
Source: MapMan bin assignment (PLAZA 5.0)

Genes assigned to this bin (7):
PH02Gene00932, PH02Gene40640, PH02Gene09736, PH02Gene21574, PH02Gene14449, PH02Gene37275, PH02Gene02060

MapMan bin: Cell cycle organisation > organelle division > mitochondrion and peroxisome division > peroxisomal fission factor (PEX11)
Identifier: 13.6.2.5
Parent bin: Cell cycle organisation > organelle division > mitochondrion and peroxisome division
